Fatty acid biosynthesis in Rubellimicrobium mesophilum DSM 19309

Class: Lipid metabolism. Proteins placed by automatic annotation (unreviewed entries).

Member: enoyl-[acyl-carrier-protein] reductase (NADH) (EC 1.3.1.9). Genes: Rumeso_04965 (A0A017HCS6), Rumeso_00623 (A0A017HU32)
  a 2,3-saturated acyl-[ACP] + NAD(+) = a (2E)-enoyl-[ACP] + NADH + H(+) [RHEA:10240]
Member: beta-ketoacyl-[acyl-carrier-protein] synthase III (EC 2.3.1.180). Genes: fabH (Rumeso_02153, A0A017HR42)
  malonyl-[ACP] + acetyl-CoA + H(+) = 3-oxobutanoyl-[ACP] + CO2 + CoA [RHEA:12080]
Member: 3-hydroxyacyl-[acyl-carrier-protein] dehydratase (EC 4.2.1.59). Genes: Rumeso_04963 (A0A017HAS2)
  a (3R)-hydroxyacyl-[ACP] = a (2E)-enoyl-[ACP] + H2O [RHEA:13097]
Member: 3-oxoacyl-[acyl-carrier-protein] reductase (EC 1.1.1.100). Genes: Rumeso_01345 (A0A017HRU8)
  a (3R)-hydroxyacyl-[ACP] + NADP(+) = a 3-oxoacyl-[ACP] + NADPH + H(+) [RHEA:17397]
Member: beta-ketoacyl-[acyl-carrier-protein] synthase I (EC 2.3.1.41); beta-ketoacyl-[acyl-carrier-protein] synthase II (EC 2.3.1.179). Genes: Rumeso_01351 (A0A017HRJ2)
  a fatty acyl-[ACP] + malonyl-[ACP] + H(+) = a 3-oxoacyl-[ACP] + holo-[ACP] + CO2 [RHEA:22836]
  (9Z)-hexadecenoyl-[ACP] + malonyl-[ACP] + H(+) = 3-oxo-(11Z)-octadecenoyl-[ACP] + holo-[ACP] + CO2 [RHEA:55040]
Other members. Genes: acpP (Rumeso_01347, A0A017HSI5), acpP (Rumeso_01348, A0A017HTP0)
